# Vesicle trafficking > post-Golgi trafficking > vacuolar protein sorting > storage vacuole sorting receptor (RMR)

Organism: Erigeron canadensis
Source: MapMan bin assignment (PLAZA 5.0)

Genes assigned to this bin (2):
- ECA236G1926
- ECA232G0607

Identifier: 22.3.3.2
Parent bin: Vesicle trafficking > post-Golgi trafficking > vacuolar protein sorting
